Organism: Homo sapiens

Components:
SUPT5H (Transcription elongation factor SPT5, UniProt O00267)
POLR2D (DNA-directed RNA polymerase II subunit RPB4, UniProt O15514)
RECQL5 (ATP-dependent DNA helicase Q5, UniProt O94762)
GTF2F2 (General transcription factor IIF subunit 2, UniProt P13984)
POLR2C (DNA-directed RNA polymerase II subunit RPB3, UniProt P19387)
LMO2 (Rhombotin-2, UniProt P25791)
POLR2B (DNA-directed RNA polymerase II subunit RPB2, UniProt P30876)
POLR2I (DNA-directed RNA polymerase II subunit RPB9, UniProt P36954)
POLR2J (DNA-directed RNA polymerase II subunit RPB11-a, UniProt P52435)
POLR2G (DNA-directed RNA polymerase II subunit RPB7, UniProt P62487)
SUPT4H1 (Transcription elongation factor SPT4, UniProt P63272)
ELOA (Elongin-A, UniProt Q14241)
RPRD2 (Regulation of nuclear pre-mRNA domain-containing protein 2, UniProt Q5VT52)
POLR2M (DNA-directed RNA polymerase II subunit GRINL1A, isoforms 4/5, UniProt Q6EEV4)
CDC73 (Parafibromin, UniProt Q6P1J9)
CTR9 (RNA polymerase-associated protein CTR9 homolog, UniProt Q6PD62)
SUPT6H (Transcription elongation factor SPT6, UniProt Q7KZ85)
RPAP2 (Putative RNA polymerase II subunit B1 CTD phosphatase RPAP2, UniProt Q8IXW5)
PAF1 (RNA polymerase II-associated factor 1 homolog, UniProt Q8N7H5)
LEO1 (RNA polymerase-associated protein LEO1, UniProt Q8WVC0)
RPRD1A (Regulation of nuclear pre-mRNA domain-containing protein 1A, UniProt Q96P16)
OR4K3 (Olfactory receptor 4K3, UniProt Q96R72)
IWS1 (Protein IWS1 homolog, UniProt Q96ST2)
POLR2J2 (DNA-directed RNA polymerase II subunit RPB11-b1, UniProt Q9GZM3)
SKIC8 (Superkiller complex protein 8, UniProt Q9GZS3)
RPRD1B (Regulation of nuclear pre-mRNA domain-containing protein 1B, UniProt Q9NQG5)
ASB6 (Ankyrin repeat and SOCS box protein 6, UniProt Q9NWX5)
CTDP1 (RNA polymerase II subunit A C-terminal domain phosphatase, UniProt Q9Y5B0)

hu.MAP: huMAP3_07749.1
Evidence: machine learning method evidence used in automatic assertion (ECO:0008004)

Complex: Predicted complex ASB6-CDC73-CTDP1-CTR9 and others
Complex Portal accession: CPX-18371